Carbohydrate-active enzymes of one genome, by CAZy family (JGI protein ids).
Glycoside Hydrolases (GH) in 157 proteins; GlycosylTransferases (GT) in 71 proteins; Polysaccharide Lyases (PL) in 7 proteins; Carbohydrate Esterases (CE) in 13 proteins; Auxiliary Activitys (AA) in 54 proteins; Carbohydrate-Binding Modules (CBM) in 33 proteins

GH2
  1111670
GH3
  1187268
  1416770
  1122902
  1272240
  1116755
  1201065
GH5
  1240285
  1112595
  1362916
  835800
  1203461
  1288708
  957376
  1269420
  1113825
GH9
  56798
GH13
  1228569
  1114440
  1238988
  1357234
GH13+CBM20
  1370358
  1151253
  606647
  1133768
  1121448
  1224378
GH13+GH133
  1187019
GH13+GT5
  1424283
GH15
  1213730
  1211792
  1362981
  1418143
  1387223
  307683
  1362985
  945118
  1225428
  1219234
  1374688
  815070
  1128410
  1418142
  1118357
  1176526
  1226473
  1122117
GH15+CBM20
  1337882
GH16
  279686
  245303
  1352935
  1267670
  1120565
  621631
  1227309
  1120611
  1223957
  1117716
  1271859
  1296536
  1296524
  1113393
  117900
  1243621
  1203335
  1333644
  1206180
  1187487
GH17
  1252013
  1115503
  1374252
  1128984
  1115409
GH18
  436710
  1223303
  1201275
  68269
  1119366
  1186663
  1212031
  1370912
  1126827
GH18+CBM5
  1115866
  1120286
GH20
  1191234
  1125759
  1206020
GH23
  217896
GH25
  1306347
  225674
  1204281
  1227610
GH27
  1260783
GH31
  1225878
  1297155
  1245651
  1294748
GH35
  1424829
GH37
  1286073
  1222221
  1194669
  1221807
GH38
  1206444
  1206583
GH45
  1114633
  816441
  1114822
  1207973
  1275976
  1221206
GH47
  1111060
  1418476
  1153479
  354355
  1371709
  870477
  1400434
  1186725
GH63
  1212413
GH71
  667356
GH72+CBM43
  1263407
GH79
  1155314
  123356
  1147038
  169994
  765579
  765629
  169962
  765539
GH85
  1423517
GH88
  1205590
  1205894
GH92
  1278386
  1202968
  1127034
  1359256
  1217066
GH128
  1182298
GH152
  1415520
  1153362
  1222396
  1356338
  1204305
  1222397
  222158
GH195
  1329542
GHnc
  1206366
  1317110
  1115320
  1312047
  215316
  1190951
  1226603
  843011
GT1
  327503
  1354840
  1280394
  581956
  581809
  1306091
GT2
  1111366
  1150515
  1111549
  1251665
  1118075
  1190470
  250651
  1276224
  1125365
  1130501
  1269767
GT3
  508632
  1093354
  1090278
  1101152
  1098620
  1092096
GT4
  1232928
  1202787
  1291199
  1120867
GT8
  382773
  1117433
  1191435
  1118085
  635445
GT15
  1232284
  1240427
  1240423
  1307949
  1209020
  334403
GT20
  1206849
  1125298
  1185397
GT21
  1179309
  1425879
GT22
  1204453
  1253604
  1261976
GT24
  1306570
GT31
  1262696
GT32
  1235000
GT33
  1118260
GT35
  1204855
GT39
  1265791
  1201092
  1337271
GT48
  1424183
  1358172
GT49
  676558
GT50
  1112617
GT57
  1202197
  21341
GT58
  1201803
GT59
  1203166
GT66
  1269694
GT69
  883229
GT76
  930010
GT90
  1251767
GTnc
  467076
  1204603
  1119163
  513871
PL8
  1203653
PL14
  1189911
  927730
PL35
  1261744
PL38
  204845
  1216406
  1419690
CE4
  1171704
  1314097
  47503
  141962
  1314068
  1277579
  1314075
  607315
  1236424
  1277572
  816953
CE9
  1246131
CEnc
  32384
AA1
  1161352
  199514
  1206077
  1180830
  1300659
  1355297
  1158001
  1118648
  155528
  1104642
  1125642
  1182191
  1337096
  1191410
  1125629
  404378
AA2
  1252840
  220700
  220408
  1213307
AA3
  1398410
  1243717
  1297909
  1221703
  1175056
  1214119
  1203322
  1258051
  1285474
  1203985
  1373526
  1318771
  1216322
  1368232
  1419154
  1384911
  1398406
  1191019
  1123542
  1189559
  1188340
  1290897
  1390193
AA5
  1375940
  866048
  1378357
  1241733
  1414781
  1298619
  1173899
  1206478
AA6
  110746
AA9
  1294611
AA14
  194608
CBM12
  1184726
  128863
  128717
CBM13
  304648
  1156288
  1127295
  1125963
  1156294
  1420284
CBM18+GH16
  464228
CBM21
  1107558
  1189091
  1226528
CBM48+GH13
  1219941
CBM50
  645050
  1117717
  1316062
  1122441
CBM50+CBM50
  1220418
  1329008
  1301574
  1278346
  1123028

Together, these records describe Lactarius psammicola BPL869 v1.0 (Lacpsa1).